Steroid degradation in Mycobacterium heckeshornense
Subsystem of 110505.10 (emmamglass/ProbioticsAndWomensHealth), a genome-scale metabolic model of Mycobacterium heckeshornense. It holds 7 reactions and 20 genes.
The model file names no subsystems; reactions are grouped by the subsystem or pathway that their identifiers have in BiGG, VMH, KEGG or MetaCyc, so a group may be only a fragment of its pathway.
Gene identifiers with a prefix, such as mxe:MYXE_13820, appear to be sequence matches in KEGG and can belong to other species.

1. 5-androstene-3,17-dione delta5-delta4-isomerase, EC 5.3.3.1
   5-Androstene-3,17-dione <-> Androstenedione  (cytosol)
   Genes: mxe:MYXE_13820 or mxe:MYXE_06810 or mxe:MYXE_06220

2. Androsta-1,4-Diene-3,17-Dione,Nadh:Oxygen Oxidoreductase (9Alpha-Hydroxylating), EC 1.14.13.142
   1,4-Androstadiene-3,17-dione + NADH + O2 + H+ -> 9alpha-Hydroxyandrosta-1,4-diene-3,17-dione + H2O + NAD  (cytosol)
   Genes: mav:MAV_1603 or mxe:MYXE_09820 or mdu:MDUV_31190 or mxe:MYXE_05050 or mnv:MNVI_11900 or mpa:MAP_2377 or mxe:MYXE_06210

3. 3-Hydroxy-9,10-Secoandrosta-1,3,5(10)-Triene-9,17-Dione,Fmnh2:Oxygen Oxidoreductase, EC 1.14.14.12
   3-HSA + O2 + FMNH2 -> 3,4-Dihydroxy-9,10-secoandrosta-1,3,5(10)-triene-9,17-dione + H2O + FMN  (cytosol)
   Genes: mxe:MYXE_06670 or mxe:MYXE_05090 or sok:D0B54_08565 or mxe:MYXE_05060

4. 3,4-Dihydroxy-9,10-Secoandrosta-1,3,5(10)-Triene-9,17-Dione:Oxygen 4,5-Oxidoreductase (Decyclizing), EC 1.13.11.25
   3,4-Dihydroxy-9,10-secoandrosta-1,3,5(10)-triene-9,17-dione + O2 -> 3-Hydroxy-5,9,17-trioxo-4,5:9,10-disecoandrosta-1(10),2-dien-4-oate + H+  (cytosol)
   Genes: mrh:MycrhN_4259 or mxe:MYXE_05080

5. 4,5:9,10-Diseco-3-Hydroxy-5,9,17-Trioxoandrosta-1(10),2-Diene-4-Oate Hydrolase ( (2Z,4Z)-2-Hydroxyhexa-2,4-Dienoate-Forming), EC 3.7.1.17
   H2O + 3-Hydroxy-5,9,17-trioxo-4,5:9,10-disecoandrosta-1(10),2-dien-4-oate -> 3-[(3aS,4S,7aS)-7a-methyl-1,5-dioxo-octahydro-1H-inden-4-yl]propanoate + (2Z,4Z)-2-hydroxyhexa-2,4-dienoate + H+  (cytosol)
   Genes: mxe:MYXE_05070

6. Cholesterol:Nad+ 3-Oxidoreductase, EC 1.1.1.145, 5.3.3.1
   Cholesterol + NAD <-> Cholestenone + NADH + H+  (cytosol)
   Genes: mxe:MYXE_14010 or kbs:EPA93_33540

7. Cholesterol:oxygen oxidoreductase, EC 1.1.3.6
   O2 + Cholesterol -> Cholestenone + H2O2  (cytosol)
   Genes: mxe:MYXE_38480